MapMan bin: Protein homeostasis > protein quality control > ribosome-associated chaperone activities
Species: Cardamine hirsuta
Database: MapMan bin assignment (PLAZA 5.0)
Identifier: 19.1.2
Parent bin: Protein homeostasis > protein quality control
Child terms with annotated genes: Protein homeostasis > protein quality control > ribosome-associated chaperone activities > NAC chaperone heterodimer (8); Protein homeostasis > protein quality control > ribosome-associated chaperone activities > co-chaperone (Jjj1) (1); Protein homeostasis > protein quality control > ribosome-associated chaperone activities > co-chaperone (ZRF) (2)

Protein homeostasis > protein quality control > ribosome-associated chaperone activities > NAC chaperone heterodimer (8):
CARHR066240, CARHR158430, CARHR032360, CARHR032370, CARHR256160, CARHR018490, CARHR086920, CARHR199580

Protein homeostasis > protein quality control > ribosome-associated chaperone activities > co-chaperone (Jjj1) (1):
- CARHR067510

Protein homeostasis > protein quality control > ribosome-associated chaperone activities > co-chaperone (ZRF) (2):
CARHR206810, CARHR086000
